Betaine biosynthesis via choline pathway in Grimontia marina

Class: Amine and polyamine biosynthesis. Proteins placed by automatic annotation (unreviewed entries).

Sub-pathway: betaine from betaine aldehyde
Step 1 of 1: betaine-aldehyde dehydrogenase (EC 1.2.1.8); choline dehydrogenase (EC 1.1.99.1). Genes: betA (GMA8713_04641, A0A128FII4)
  betaine aldehyde + NAD(+) + H2O = glycine betaine + NADH + 2 H(+) [RHEA:15305]
  choline + A = betaine aldehyde + AH2 [RHEA:17433]
Step 1 of 1: betaine-aldehyde dehydrogenase (EC 1.2.1.8). Genes: betB (GMA8713_04640, A0A128FK38)
  betaine aldehyde + NAD(+) + H2O = glycine betaine + NADH + 2 H(+) [RHEA:15305]
  betaine aldehyde + NADP(+) + H2O = glycine betaine + NADPH + 2 H(+) [RHEA:30067]

Not placed at a step:
Other members. Genes: betI (GMA8713_04639, A0A128FJF8)
